MapMan bin: Photosynthesis > calvin cycle > ribulose-1,5-bisphosphat carboxylase/oxygenase (RuBisCo) activity > RuBisCo regulation > ATP-dependent activase (RCA)
Species: Miscanthus sinensis
Database: MapMan bin assignment (PLAZA 5.0)
Identifier: 1.2.1.3.2
Parent bin: Photosynthesis > calvin cycle > ribulose-1,5-bisphosphat carboxylase/oxygenase (RuBisCo) activity > RuBisCo regulation

Genes assigned to this bin (4):
Misin10G202500, Misin10G202700, MisinT073900, MisinT074000
